OMERI06G06320 targets (part 2 of 5)
Oryza meridionalis, PlantRegMap

Method: promoter scan with the factor's binding motif, no further support

Genes with the motif in their promoter, continued:
OMERI02G15650, OMERI02G15700, OMERI02G15710, OMERI02G15760, OMERI02G15820, OMERI02G15830, OMERI02G15930, OMERI02G15940, OMERI02G15950, OMERI02G15960, OMERI02G15970, OMERI02G15980, OMERI02G16010, OMERI02G16050, OMERI02G16090, OMERI02G16130, OMERI02G16150, OMERI02G16170, OMERI02G16180, OMERI02G16200, OMERI02G16240, OMERI02G16330, OMERI02G16350, OMERI02G16360, OMERI02G16370,
OMERI02G16450, OMERI02G16470, OMERI02G16490, OMERI02G16500, OMERI02G16570, OMERI02G16610, OMERI02G16650, OMERI02G16710, OMERI02G16730, OMERI02G16750, OMERI02G16790, OMERI02G16810, OMERI02G16840, OMERI02G16850, OMERI02G16880, OMERI02G16910, OMERI02G16920, OMERI02G16930, OMERI02G16950, OMERI02G16990, OMERI02G17080, OMERI02G17170, OMERI02G17210, OMERI02G17250, OMERI02G17260,
OMERI02G17290, OMERI02G17300, OMERI02G17320, OMERI02G17370, OMERI02G17430, OMERI02G17450, OMERI02G17460, OMERI02G17500, OMERI02G17510, OMERI02G17590, OMERI02G17600, OMERI02G17610, OMERI02G17680, OMERI02G17700, OMERI02G17710, OMERI02G17720, OMERI02G17730, OMERI02G17760, OMERI02G17820, OMERI02G17830, OMERI02G17870, OMERI02G17940, OMERI02G17980, OMERI02G18100, OMERI02G18150,
OMERI02G18160, OMERI02G18210, OMERI02G18220, OMERI02G18250, OMERI02G18260, OMERI02G18400, OMERI02G18410, OMERI02G18440, OMERI02G18460, OMERI02G18470, OMERI02G18480, OMERI02G18490, OMERI02G18500, OMERI02G18520, OMERI02G18550, OMERI02G18560, OMERI02G18570, OMERI02G18600, OMERI02G18620, OMERI02G18640, OMERI02G18660, OMERI02G18680, OMERI02G18770, OMERI02G18780, OMERI02G18800,
OMERI02G18840, OMERI02G18850, OMERI02G18920, OMERI02G18930, OMERI02G18940, OMERI02G18990, OMERI02G19010, OMERI02G19050, OMERI02G19070, OMERI02G19100, OMERI02G19110, OMERI02G19120, OMERI02G19170, OMERI02G19260, OMERI02G19280, OMERI02G19310, OMERI02G19350, OMERI02G19380, OMERI02G19390, OMERI02G19420, OMERI02G19450, OMERI02G19490, OMERI02G19500, OMERI02G19510, OMERI02G19540,
OMERI02G19570, OMERI02G19660, OMERI02G19710, OMERI02G19730, OMERI02G19750, OMERI02G19770, OMERI02G19780, OMERI02G19810, OMERI02G19830, OMERI02G19850, OMERI02G19890, OMERI02G19920, OMERI02G19940, OMERI02G19960, OMERI02G19970, OMERI02G19980, OMERI02G20010, OMERI02G20020, OMERI02G20080, OMERI02G20090, OMERI02G20120, OMERI02G20130, OMERI02G20140, OMERI02G20150, OMERI02G20220,
OMERI02G20260, OMERI02G20280, OMERI02G20330, OMERI02G20340, OMERI02G20360, OMERI02G20390, OMERI02G20400, OMERI02G20440, OMERI02G20470, OMERI02G20490, OMERI02G20500, OMERI02G20520, OMERI02G20550, OMERI02G20590, OMERI02G20620, OMERI02G20640, OMERI02G20650, OMERI02G20660, OMERI02G20670, OMERI02G20680, OMERI02G20690, OMERI02G20710, OMERI02G20730, OMERI02G20740, OMERI02G20800,
OMERI02G20810, OMERI02G20840, OMERI02G20910, OMERI02G20970, OMERI02G21010, OMERI02G21020, OMERI02G21060, OMERI02G21070, OMERI02G21100, OMERI02G21120, OMERI02G21160, OMERI02G21210, OMERI02G21230, OMERI02G21290, OMERI02G21360, OMERI02G21370, OMERI02G21380, OMERI02G21440, OMERI02G21450, OMERI02G21460, OMERI02G21480, OMERI02G21490, OMERI02G21510, OMERI02G21540, OMERI02G21590,
OMERI02G21700, OMERI02G21720, OMERI02G21750, OMERI02G21760, OMERI02G21780, OMERI02G21890, OMERI02G21940, OMERI02G21980, OMERI02G21990, OMERI02G22000, OMERI02G22010, OMERI02G22040, OMERI02G22190, OMERI02G22210, OMERI02G22220, OMERI02G22240, OMERI02G22250, OMERI02G22260, OMERI02G22270, OMERI02G22290, OMERI02G22300, OMERI02G22320, OMERI02G22350, OMERI02G22400, OMERI02G22420,
OMERI02G22470, OMERI02G22480, OMERI02G22490, OMERI02G22540, OMERI02G22560, OMERI02G22580, OMERI02G22680, OMERI02G22730, OMERI02G22740, OMERI02G22790, OMERI02G22810, OMERI02G22860, OMERI02G22870, OMERI02G22890, OMERI02G22910, OMERI02G22920, OMERI02G22950, OMERI02G22970, OMERI02G22980, OMERI02G23000, OMERI02G23090, OMERI02G23110, OMERI02G23130, OMERI02G23150, OMERI02G23180,
OMERI02G23190, OMERI02G23200, OMERI02G23220, OMERI02G23330, OMERI02G23380, OMERI02G23390, OMERI02G23400, OMERI02G23420, OMERI02G23440, OMERI02G23450, OMERI02G23510, OMERI02G23530, OMERI02G23550, OMERI02G23570, OMERI02G23650, OMERI02G23670, OMERI02G23690, OMERI02G23720, OMERI02G23760, OMERI02G23770, OMERI02G23780, OMERI02G23830, OMERI02G23840, OMERI02G23870, OMERI02G23920,
OMERI02G23930, OMERI02G23940, OMERI02G23950, OMERI02G24010, OMERI02G24060, OMERI02G24070, OMERI02G24110, OMERI02G24170, OMERI02G24180, OMERI02G24200, OMERI02G24210, OMERI02G24230, OMERI02G24300, OMERI02G24310, OMERI02G24320, OMERI02G24360, OMERI02G24400, OMERI02G24450, OMERI02G24470, OMERI02G24610, OMERI02G24620, OMERI02G24630, OMERI02G24660, OMERI02G24720, OMERI02G24740,
OMERI02G24760, OMERI02G24770, OMERI02G24810, OMERI02G24850, OMERI02G24920, OMERI02G25000, OMERI02G25050, OMERI02G25100, OMERI02G25210, OMERI02G25230, OMERI02G25260, OMERI02G25270, OMERI02G25310, OMERI02G25340, OMERI02G25350, OMERI02G25390, OMERI02G25410, OMERI02G25420, OMERI02G25430, OMERI02G25440, OMERI02G25510, OMERI02G25560, OMERI02G25580, OMERI02G25590, OMERI02G25660,
OMERI02G25750, OMERI02G25760, OMERI02G25830, OMERI02G25840, OMERI02G25860, OMERI02G25880, OMERI02G25890, OMERI02G25900, OMERI02G25930, OMERI02G25960, OMERI02G26010, OMERI02G26040, OMERI02G26060, OMERI02G26120, OMERI02G26180, OMERI02G26190, OMERI02G26200, OMERI02G26230, OMERI02G26260, OMERI02G26290, OMERI02G26310, OMERI02G26350, OMERI02G26360, OMERI02G26380, OMERI02G26390,
OMERI02G26400, OMERI02G26410, OMERI02G26450, OMERI02G26500, OMERI02G26530, OMERI02G26560, OMERI02G26580, OMERI02G26590, OMERI02G26600, OMERI02G26620, OMERI02G26660, OMERI02G26670, OMERI02G26680, OMERI02G26690, OMERI02G26760, OMERI02G26770, OMERI02G26870, OMERI02G26920, OMERI02G26960, OMERI02G26970, OMERI02G26980, OMERI02G27060, OMERI02G27080, OMERI02G27140, OMERI02G27170,
OMERI02G27180, OMERI02G27200, OMERI02G27220, OMERI02G27290, OMERI02G27320, OMERI02G27370, OMERI02G27390, OMERI02G27490, OMERI02G27500, OMERI02G27510, OMERI02G27530, OMERI02G27540, OMERI02G27570, OMERI02G27600, OMERI02G27690, OMERI02G27700, OMERI02G27730, OMERI02G27820, OMERI02G27830, OMERI02G27840, OMERI02G27890, OMERI02G27960, OMERI02G28000, OMERI02G28010, OMERI02G28020,
OMERI02G28090, OMERI02G28120, OMERI02G28130, OMERI02G28160, OMERI02G28190, OMERI02G28270, OMERI02G28390, OMERI02G28400, OMERI02G28430, OMERI02G28450, OMERI02G28460, OMERI02G28560, OMERI02G28580, OMERI02G28590, OMERI02G28600, OMERI02G28610, OMERI02G28630, OMERI02G28660, OMERI02G28700, OMERI02G28760, OMERI02G28810, OMERI02G28830, OMERI02G28870, OMERI02G28910, OMERI02G28920,
OMERI02G28970, OMERI02G28980, OMERI02G28990, OMERI02G29030, OMERI02G29160, OMERI02G29170, OMERI02G29180, OMERI02G29190, OMERI02G29200, OMERI02G29210, OMERI02G29220, OMERI02G29260, OMERI02G29280, OMERI02G29300, OMERI02G29310, OMERI02G29320, OMERI02G29340, OMERI02G29370, OMERI02G29380, OMERI02G29400, OMERI02G29410, OMERI02G29420, OMERI02G29460, OMERI02G29500, OMERI02G29530,
OMERI02G29580, OMERI02G29620, OMERI02G29660, OMERI02G29670, OMERI02G29730, OMERI02G29740, OMERI02G29780, OMERI02G29820, OMERI02G29830, OMERI02G29840, OMERI02G29850, OMERI02G29870, OMERI02G29880, OMERI02G29940, OMERI02G29980, OMERI02G30040, OMERI02G30050, OMERI02G30090, OMERI02G30150, OMERI02G30200, OMERI02G30230, OMERI02G30250, OMERI02G30260, OMERI02G30270, OMERI02G30330,
OMERI02G30340, OMERI02G30420, OMERI02G30460, OMERI02G30470, OMERI02G30480, OMERI02G30500, OMERI02G30520, OMERI02G30570, OMERI02G30580, OMERI02G30590, OMERI02G30600, OMERI02G30620, OMERI02G30660, OMERI02G30670, OMERI02G30690, OMERI02G30700, OMERI02G30710, OMERI02G30770, OMERI02G30850, OMERI02G30890, OMERI02G30910, OMERI02G30920, OMERI02G30980, OMERI02G31000, OMERI02G31080,
OMERI02G31110, OMERI02G31150, OMERI02G31170, OMERI02G31180, OMERI02G31190, OMERI02G31200, OMERI02G31210, OMERI02G31260, OMERI02G31290, OMERI02G31300, OMERI02G31370, OMERI02G31400, OMERI02G31430, OMERI02G31530, OMERI02G31570, OMERI02G31720, OMERI02G31760, OMERI02G31790, OMERI02G31820, OMERI02G31860, OMERI02G31890, OMERI02G31910, OMERI02G31940, OMERI02G31950, OMERI02G31960,
OMERI02G31980, OMERI02G32010, OMERI02G32020, OMERI02G32030, OMERI02G32080, OMERI02G32130, OMERI02G32140, OMERI02G32200, OMERI02G32220, OMERI02G32260, OMERI02G32270, OMERI02G32290, OMERI02G32300, OMERI02G32320, OMERI02G32330, OMERI02G32360, OMERI02G32410, OMERI02G32460, OMERI02G32500, OMERI02G32510, OMERI02G32540, OMERI02G32590, OMERI02G32680, OMERI02G32700, OMERI02G32750,
OMERI02G32760, OMERI02G32870, OMERI02G32880, OMERI02G32890, OMERI02G32910, OMERI02G32920, OMERI02G32930, OMERI02G32950, OMERI02G32970, OMERI02G32990, OMERI02G33000, OMERI02G33010, OMERI02G33020, OMERI02G33050, OMERI02G33060, OMERI02G33080, OMERI02G33090, OMERI02G33120, OMERI02G33180, OMERI02G33200, OMERI02G33210, OMERI02G33220, OMERI02G33240, OMERI02G33270, OMERI02G33280,
OMERI02G33290, OMERI02G33310, OMERI02G33320, OMERI02G33370, OMERI02G33380, OMERI02G33410, OMERI02G33430, OMERI02G33440, OMERI02G33450, OMERI02G33470, OMERI02G33480, OMERI02G33510, OMERI02G33530, OMERI02G33550, OMERI02G33590, OMERI02G33600, OMERI02G33610, OMERI02G33620, OMERI02G33670, OMERI02G33690, OMERI02G33700, OMERI02G33720, OMERI02G33750, OMERI02G33800, OMERI02G33810,
OMERI02G33820, OMERI02G33870, OMERI02G33890, OMERI02G33900, OMERI02G33930, OMERI02G33940, OMERI02G33950, OMERI02G33960, OMERI02G33970, OMERI02G34000, OMERI02G34010, OMERI02G34080, OMERI02G34090, OMERI02G34120, OMERI02G34150, OMERI02G34170, OMERI02G34180, OMERI02G34190, OMERI02G34210, OMERI02G34240, OMERI02G34280, OMERI02G34290, OMERI02G34310, OMERI02G34320, OMERI02G34420,
OMERI02G34430, OMERI02G34440, OMERI02G34470, OMERI02G34490, OMERI02G34600, OMERI02G34630, OMERI02G34690, OMERI02G34730, OMERI02G34790, OMERI02G34800, OMERI02G34810, OMERI02G34830, OMERI02G34840, OMERI02G34860, OMERI02G34900, OMERI02G34910, OMERI02G34920, OMERI02G34930, OMERI02G34940, OMERI02G34960, OMERI02G34970, OMERI02G34980, OMERI02G34990, OMERI02G35010, OMERI02G35040,
OMERI02G35060, OMERI02G35130, OMERI02G35140, OMERI02G35150, OMERI02G35170, OMERI02G35190, OMERI02G35230, OMERI02G35240, OMERI02G35290, OMERI02G35300, OMERI02G35330, OMERI02G35360, OMERI02G35370, OMERI02G35390, OMERI02G35430, OMERI02G35460, OMERI02G35470, OMERI02G35520, OMERI02G35550, OMERI02G35600, OMERI02G35620, OMERI02G35640, OMERI02G35660, OMERI02G35670, OMERI02G35740,
OMERI02G35750, OMERI02G35790, OMERI02G35810, OMERI02G35830, OMERI02G35840, OMERI02G35870, OMERI02G35880, OMERI02G35890, OMERI02G35940, OMERI02G35950, OMERI02G35970, OMERI02G35980, OMERI02G35990, OMERI02G36000, OMERI02G36010, OMERI02G36030, OMERI02G36070, OMERI02G36180, OMERI02G36190, OMERI02G36200, OMERI02G36210, OMERI02G36220, OMERI02G36260, OMERI02G36270, OMERI02G36280,
OMERI02G36290, OMERI02G36300, OMERI03G00010, OMERI03G00050, OMERI03G00060, OMERI03G00090, OMERI03G00120, OMERI03G00140, OMERI03G00160, OMERI03G00200, OMERI03G00230, OMERI03G00270, OMERI03G00300, OMERI03G00330, OMERI03G00350, OMERI03G00380, OMERI03G00390, OMERI03G00440, OMERI03G00480, OMERI03G00510, OMERI03G00520, OMERI03G00570, OMERI03G00640, OMERI03G00650, OMERI03G00730,
OMERI03G00750, OMERI03G00770, OMERI03G00780, OMERI03G00820, OMERI03G00860, OMERI03G00870, OMERI03G00880, OMERI03G00890, OMERI03G00900, OMERI03G00910, OMERI03G00920, OMERI03G01010, OMERI03G01080, OMERI03G01090, OMERI03G01120, OMERI03G01280, OMERI03G01290, OMERI03G01380, OMERI03G01510, OMERI03G01520, OMERI03G01540, OMERI03G01590, OMERI03G01600, OMERI03G01640, OMERI03G01690,
OMERI03G01790, OMERI03G01840, OMERI03G01950, OMERI03G01960, OMERI03G01990, OMERI03G02000, OMERI03G02010, OMERI03G02020, OMERI03G02050, OMERI03G02070, OMERI03G02080, OMERI03G02190, OMERI03G02240, OMERI03G02320, OMERI03G02380, OMERI03G02450, OMERI03G02470, OMERI03G02530, OMERI03G02540, OMERI03G02600, OMERI03G02610, OMERI03G02630, OMERI03G02640, OMERI03G02650, OMERI03G02680,
OMERI03G02740, OMERI03G02750, OMERI03G02760, OMERI03G02820, OMERI03G02860, OMERI03G02880, OMERI03G02930, OMERI03G02960, OMERI03G02990, OMERI03G03010, OMERI03G03020, OMERI03G03050, OMERI03G03130, OMERI03G03160, OMERI03G03180, OMERI03G03210, OMERI03G03250, OMERI03G03280, OMERI03G03320, OMERI03G03370, OMERI03G03390, OMERI03G03400, OMERI03G03430, OMERI03G03520, OMERI03G03530,
OMERI03G03610, OMERI03G03620, OMERI03G03690, OMERI03G03700, OMERI03G03710, OMERI03G03740, OMERI03G03780, OMERI03G03890, OMERI03G04060, OMERI03G04070, OMERI03G04080, OMERI03G04100, OMERI03G04160, OMERI03G04190, OMERI03G04200, OMERI03G04210, OMERI03G04240, OMERI03G04300, OMERI03G04310, OMERI03G04350, OMERI03G04370, OMERI03G04410, OMERI03G04490, OMERI03G04540, OMERI03G04570,
OMERI03G04620, OMERI03G04630, OMERI03G04650, OMERI03G04700, OMERI03G04710, OMERI03G04760, OMERI03G04800, OMERI03G04820, OMERI03G04860, OMERI03G04900, OMERI03G04960, OMERI03G05000, OMERI03G05100, OMERI03G05110, OMERI03G05120, OMERI03G05240, OMERI03G05250, OMERI03G05280, OMERI03G05310, OMERI03G05330, OMERI03G05360, OMERI03G05470, OMERI03G05550, OMERI03G05560, OMERI03G05600,
OMERI03G05630, OMERI03G05640, OMERI03G05690, OMERI03G05700, OMERI03G05750, OMERI03G05770, OMERI03G05780, OMERI03G05790, OMERI03G05820, OMERI03G05840, OMERI03G05920, OMERI03G06070, OMERI03G06080, OMERI03G06110, OMERI03G06130, OMERI03G06160, OMERI03G06170, OMERI03G06210, OMERI03G06220, OMERI03G06230, OMERI03G06270, OMERI03G06360, OMERI03G06370, OMERI03G06420, OMERI03G06460,
OMERI03G06510, OMERI03G06540, OMERI03G06560, OMERI03G06590, OMERI03G06680, OMERI03G06700, OMERI03G06720, OMERI03G06740, OMERI03G06750, OMERI03G06760, OMERI03G06800, OMERI03G06860, OMERI03G06870, OMERI03G06960, OMERI03G06970, OMERI03G07030, OMERI03G07080, OMERI03G07120, OMERI03G07150, OMERI03G07230, OMERI03G07260, OMERI03G07300, OMERI03G07310, OMERI03G07330, OMERI03G07360,
OMERI03G07430, OMERI03G07460, OMERI03G07590, OMERI03G07610, OMERI03G07650, OMERI03G07660, OMERI03G07690, OMERI03G07700, OMERI03G07790, OMERI03G07830, OMERI03G07860, OMERI03G08000, OMERI03G08010, OMERI03G08070, OMERI03G08110, OMERI03G08130, OMERI03G08160, OMERI03G08180, OMERI03G08210, OMERI03G08220, OMERI03G08260, OMERI03G08270, OMERI03G08310, OMERI03G08340, OMERI03G08360,
OMERI03G08420, OMERI03G08430, OMERI03G08470, OMERI03G08520, OMERI03G08560, OMERI03G08570, OMERI03G08660, OMERI03G08750, OMERI03G08820, OMERI03G08870, OMERI03G08880, OMERI03G08890, OMERI03G08930, OMERI03G09080, OMERI03G09090, OMERI03G09130, OMERI03G09160, OMERI03G09170, OMERI03G09200, OMERI03G09280, OMERI03G09290, OMERI03G09320, OMERI03G09330, OMERI03G09430, OMERI03G09450,
OMERI03G09550, OMERI03G09620, OMERI03G09630, OMERI03G09640, OMERI03G09650, OMERI03G09670, OMERI03G09700, OMERI03G09710, OMERI03G09720, OMERI03G09800, OMERI03G09810, OMERI03G09820, OMERI03G09890, OMERI03G09910, OMERI03G09940, OMERI03G09950, OMERI03G10010, OMERI03G10020, OMERI03G10040, OMERI03G10050, OMERI03G10090, OMERI03G10150, OMERI03G10160, OMERI03G10170, OMERI03G10200,
OMERI03G10210, OMERI03G10230, OMERI03G10290, OMERI03G10300, OMERI03G10350, OMERI03G10430, OMERI03G10440, OMERI03G10460, OMERI03G10470, OMERI03G10480, OMERI03G10540, OMERI03G10590, OMERI03G10600, OMERI03G10610, OMERI03G10640, OMERI03G10680, OMERI03G10740, OMERI03G10750, OMERI03G10770, OMERI03G10820, OMERI03G10970, OMERI03G11000, OMERI03G11110, OMERI03G11180, OMERI03G11230,
OMERI03G11270, OMERI03G11280, OMERI03G11300, OMERI03G11360, OMERI03G11380, OMERI03G11390, OMERI03G11400, OMERI03G11450, OMERI03G11520, OMERI03G11540, OMERI03G11550, OMERI03G11570, OMERI03G11600, OMERI03G11640, OMERI03G11650, OMERI03G11660, OMERI03G11750, OMERI03G11780, OMERI03G11800, OMERI03G11830, OMERI03G11860, OMERI03G11910, OMERI03G11920, OMERI03G11940, OMERI03G11970,
OMERI03G11980, OMERI03G12020, OMERI03G12050, OMERI03G12080, OMERI03G12100, OMERI03G12120, OMERI03G12190, OMERI03G12220, OMERI03G12330, OMERI03G12510, OMERI03G12530, OMERI03G12630, OMERI03G12640, OMERI03G12710, OMERI03G12750, OMERI03G12760, OMERI03G12820, OMERI03G12890, OMERI03G12910, OMERI03G12920, OMERI03G12930, OMERI03G12940, OMERI03G12950, OMERI03G12970, OMERI03G12980,
OMERI03G13000, OMERI03G13020, OMERI03G13050, OMERI03G13060, OMERI03G13070, OMERI03G13080, OMERI03G13090, OMERI03G13100, OMERI03G13110, OMERI03G13130, OMERI03G13140, OMERI03G13150, OMERI03G13250, OMERI03G13260, OMERI03G13270, OMERI03G13290, OMERI03G13320, OMERI03G13360, OMERI03G13380, OMERI03G13390, OMERI03G13450, OMERI03G13460, OMERI03G13470, OMERI03G13490, OMERI03G13500,
OMERI03G13510, OMERI03G13520, OMERI03G13560, OMERI03G13590, OMERI03G13630, OMERI03G13730, OMERI03G13770, OMERI03G13860, OMERI03G13940, OMERI03G13960, OMERI03G13990, OMERI03G14090, OMERI03G14180, OMERI03G14230, OMERI03G14280, OMERI03G14320, OMERI03G14450, OMERI03G14460, OMERI03G14490, OMERI03G14510, OMERI03G14550, OMERI03G14560, OMERI03G14640, OMERI03G14710, OMERI03G14720,
OMERI03G14750, OMERI03G14790, OMERI03G14820, OMERI03G14830, OMERI03G14900, OMERI03G14910, OMERI03G15000, OMERI03G15040, OMERI03G15080, OMERI03G15100, OMERI03G15140, OMERI03G15150, OMERI03G15200, OMERI03G15230, OMERI03G15240, OMERI03G15250, OMERI03G15270, OMERI03G15280, OMERI03G15290, OMERI03G15360, OMERI03G15490, OMERI03G15500, OMERI03G15530, OMERI03G15560, OMERI03G15630,
OMERI03G15650, OMERI03G15670, OMERI03G15690, OMERI03G15730, OMERI03G15790, OMERI03G15800, OMERI03G15810, OMERI03G15820, OMERI03G15870, OMERI03G15910, OMERI03G15940, OMERI03G16010, OMERI03G16020, OMERI03G16030, OMERI03G16090, OMERI03G16130, OMERI03G16140, OMERI03G16180, OMERI03G16190, OMERI03G16220, OMERI03G16230, OMERI03G16250, OMERI03G16260, OMERI03G16280, OMERI03G16310,
OMERI03G16320, OMERI03G16470, OMERI03G16510, OMERI03G16540, OMERI03G16570, OMERI03G16630, OMERI03G16650, OMERI03G16660, OMERI03G16670, OMERI03G16680, OMERI03G16690, OMERI03G16700, OMERI03G16720, OMERI03G16810, OMERI03G16840, OMERI03G16860, OMERI03G16870, OMERI03G16880, OMERI03G16890, OMERI03G16910, OMERI03G16920, OMERI03G16940, OMERI03G16990, OMERI03G17070, OMERI03G17100,
OMERI03G17110, OMERI03G17120, OMERI03G17150, OMERI03G17160, OMERI03G17230, OMERI03G17240, OMERI03G17280, OMERI03G17310, OMERI03G17390, OMERI03G17400, OMERI03G17440, OMERI03G17460, OMERI03G17510, OMERI03G17530, OMERI03G17570, OMERI03G17620, OMERI03G17630, OMERI03G17650, OMERI03G17670, OMERI03G17680, OMERI03G17690, OMERI03G17700, OMERI03G17710, OMERI03G17730, OMERI03G17760,
OMERI03G17770, OMERI03G17790, OMERI03G17800, OMERI03G17820, OMERI03G17870, OMERI03G17910, OMERI03G17930, OMERI03G17950, OMERI03G17960, OMERI03G18000, OMERI03G18020, OMERI03G18030, OMERI03G18040, OMERI03G18050, OMERI03G18060, OMERI03G18090, OMERI03G18100, OMERI03G18110, OMERI03G18130, OMERI03G18140, OMERI03G18160, OMERI03G18170, OMERI03G18240, OMERI03G18250, OMERI03G18260,
OMERI03G18300, OMERI03G18310, OMERI03G18350, OMERI03G18370, OMERI03G18450, OMERI03G18540, OMERI03G18570, OMERI03G18590, OMERI03G18610, OMERI03G18650, OMERI03G18660, OMERI03G18670, OMERI03G18710, OMERI03G18740, OMERI03G18760, OMERI03G18790, OMERI03G18840, OMERI03G18850, OMERI03G18860, OMERI03G18890, OMERI03G18910, OMERI03G18950, OMERI03G18960, OMERI03G18990, OMERI03G19000,
OMERI03G19090, OMERI03G19130, OMERI03G19170, OMERI03G19180, OMERI03G19190, OMERI03G19210, OMERI03G19230, OMERI03G19280, OMERI03G19300, OMERI03G19310, OMERI03G19340, OMERI03G19350, OMERI03G19360, OMERI03G19400, OMERI03G19470, OMERI03G19480, OMERI03G19550, OMERI03G19560, OMERI03G19570, OMERI03G19580, OMERI03G19600, OMERI03G19610, OMERI03G19620, OMERI03G19630, OMERI03G19640,
OMERI03G19650, OMERI03G19660, OMERI03G19680, OMERI03G19750, OMERI03G19760, OMERI03G19860, OMERI03G19870, OMERI03G19930, OMERI03G19970, OMERI03G20090, OMERI03G20120, OMERI03G20130, OMERI03G20190, OMERI03G20220, OMERI03G20290, OMERI03G20310, OMERI03G20370, OMERI03G20380, OMERI03G20400, OMERI03G20410, OMERI03G20440, OMERI03G20470, OMERI03G20550, OMERI03G20560, OMERI03G20600,
OMERI03G20660, OMERI03G20690, OMERI03G20750, OMERI03G20800, OMERI03G20820, OMERI03G20850, OMERI03G20880, OMERI03G20900, OMERI03G20910, OMERI03G20940, OMERI03G20960, OMERI03G21000, OMERI03G21010, OMERI03G21020, OMERI03G21030, OMERI03G21060, OMERI03G21120, OMERI03G21240, OMERI03G21250, OMERI03G21270, OMERI03G21290, OMERI03G21310, OMERI03G21330, OMERI03G21370, OMERI03G21460,
OMERI03G21470, OMERI03G21510, OMERI03G21570, OMERI03G21580, OMERI03G21650, OMERI03G21740, OMERI03G21760, OMERI03G21770, OMERI03G21920, OMERI03G21930, OMERI03G21960, OMERI03G21980, OMERI03G22040, OMERI03G22070, OMERI03G22090, OMERI03G22100, OMERI03G22180, OMERI03G22190, OMERI03G22250, OMERI03G22270, OMERI03G22320, OMERI03G22330, OMERI03G22340, OMERI03G22350, OMERI03G22370,
OMERI03G22380, OMERI03G22390, OMERI03G22410, OMERI03G22460, OMERI03G22500, OMERI03G22510, OMERI03G22540, OMERI03G22570, OMERI03G22580, OMERI03G22590, OMERI03G22610, OMERI03G22690, OMERI03G22710, OMERI03G22760, OMERI03G22770, OMERI03G22780, OMERI03G22800, OMERI03G22820, OMERI03G22870, OMERI03G22900, OMERI03G22920, OMERI03G22960, OMERI03G22980, OMERI03G23010, OMERI03G23040,
OMERI03G23060, OMERI03G23130, OMERI03G23150, OMERI03G23170, OMERI03G23220, OMERI03G23280, OMERI03G23290, OMERI03G23320, OMERI03G23350, OMERI03G23370, OMERI03G23390, OMERI03G23410, OMERI03G23480, OMERI03G23500, OMERI03G23540, OMERI03G23690, OMERI03G23700, OMERI03G23770, OMERI03G23790, OMERI03G23860, OMERI03G23920, OMERI03G23930, OMERI03G23950, OMERI03G24140, OMERI03G24240,
OMERI03G24270, OMERI03G24310, OMERI03G24340, OMERI03G24350, OMERI03G24400, OMERI03G24410, OMERI03G24440, OMERI03G24510, OMERI03G24540, OMERI03G24550, OMERI03G24560, OMERI03G24640, OMERI03G24670, OMERI03G24710, OMERI03G24800, OMERI03G24860, OMERI03G24880, OMERI03G24890, OMERI03G24950, OMERI03G24960, OMERI03G24970, OMERI03G25000, OMERI03G25020, OMERI03G25030, OMERI03G25040,
OMERI03G25100, OMERI03G25130, OMERI03G25140, OMERI03G25240, OMERI03G25260, OMERI03G25300, OMERI03G25350, OMERI03G25370, OMERI03G25390, OMERI03G25460, OMERI03G25540, OMERI03G25550, OMERI03G25560, OMERI03G25600, OMERI03G25630, OMERI03G25710, OMERI03G25730, OMERI03G25740, OMERI03G25830, OMERI03G25860, OMERI03G25910, OMERI03G25990, OMERI03G26000, OMERI03G26050, OMERI03G26060,
OMERI03G26070, OMERI03G26100, OMERI03G26150, OMERI03G26170, OMERI03G26200, OMERI03G26240, OMERI03G26250, OMERI03G26260, OMERI03G26320, OMERI03G26330, OMERI03G26340, OMERI03G26370, OMERI03G26490, OMERI03G26500, OMERI03G26530, OMERI03G26550, OMERI03G26580, OMERI03G26630, OMERI03G26650, OMERI03G26700, OMERI03G26730, OMERI03G26750, OMERI03G26760, OMERI03G26890, OMERI03G26910,
OMERI03G26920, OMERI03G26950, OMERI03G26980, OMERI03G27010, OMERI03G27020, OMERI03G27060, OMERI03G27070, OMERI03G27080, OMERI03G27130, OMERI03G27150, OMERI03G27160, OMERI03G27170, OMERI03G27190, OMERI03G27210, OMERI03G27260, OMERI03G27270, OMERI03G27280, OMERI03G27290, OMERI03G27300, OMERI03G27370, OMERI03G27390, OMERI03G27410, OMERI03G27420, OMERI03G27430, OMERI03G27440,
OMERI03G27470, OMERI03G27480, OMERI03G27490, OMERI03G27530, OMERI03G27550, OMERI03G27580, OMERI03G27600, OMERI03G27620, OMERI03G27690, OMERI03G27700, OMERI03G27710, OMERI03G27750, OMERI03G27780, OMERI03G27790, OMERI03G27820, OMERI03G27850, OMERI03G27880, OMERI03G27910, OMERI03G27970, OMERI03G27980, OMERI03G28020, OMERI03G28040, OMERI03G28110, OMERI03G28140, OMERI03G28180,
OMERI03G28230, OMERI03G28260, OMERI03G28270, OMERI03G28290, OMERI03G28300, OMERI03G28320, OMERI03G28330, OMERI03G28340, OMERI03G28360, OMERI03G28400, OMERI03G28410, OMERI03G28420, OMERI03G28460, OMERI03G28490, OMERI03G28520, OMERI03G28530, OMERI03G28590, OMERI03G28600, OMERI03G28610, OMERI03G28640, OMERI03G28650, OMERI03G28660, OMERI03G28720, OMERI03G28750, OMERI03G28830,
OMERI03G28870, OMERI03G28900, OMERI03G28920, OMERI03G28950, OMERI03G28970, OMERI03G28980, OMERI03G28990, OMERI03G29000, OMERI03G29030, OMERI03G29040, OMERI03G29080, OMERI03G29090, OMERI03G29100, OMERI03G29130, OMERI03G29150, OMERI03G29200, OMERI03G29220, OMERI03G29250, OMERI03G29270, OMERI03G29290, OMERI03G29310, OMERI03G29330, OMERI03G29380, OMERI03G29410, OMERI03G29420,
OMERI03G29440, OMERI03G29520, OMERI03G29550, OMERI03G29560, OMERI03G29580, OMERI03G29620, OMERI03G29650, OMERI03G29690, OMERI03G29720, OMERI03G29730, OMERI03G29810, OMERI03G29850, OMERI03G29860, OMERI03G29890, OMERI03G29960, OMERI03G29970, OMERI03G29980, OMERI03G30040, OMERI03G30100, OMERI03G30140, OMERI03G30160, OMERI03G30180, OMERI03G30190, OMERI03G30220, OMERI03G30230,
OMERI03G30240, OMERI03G30270, OMERI03G30280, OMERI03G30290, OMERI03G30300, OMERI03G30360, OMERI03G30380, OMERI03G30410, OMERI03G30480, OMERI03G30520, OMERI03G30540, OMERI03G30560, OMERI03G30570, OMERI03G30580, OMERI03G30600, OMERI03G30630, OMERI03G30650, OMERI03G30660, OMERI03G30670, OMERI03G30700, OMERI03G30710, OMERI03G30740, OMERI03G30800, OMERI03G30820, OMERI03G30840,
OMERI03G30850, OMERI03G30880, OMERI03G30890, OMERI03G30910, OMERI03G30930, OMERI03G30950, OMERI03G30960, OMERI03G30980, OMERI03G31000, OMERI03G31010, OMERI03G31040, OMERI03G31060, OMERI03G31080, OMERI03G31140, OMERI03G31180, OMERI03G31210, OMERI03G31220, OMERI03G31260, OMERI03G31270, OMERI03G31290, OMERI03G31350, OMERI03G31360, OMERI03G31380, OMERI03G31410, OMERI03G31420,
OMERI03G31430, OMERI03G31440, OMERI03G31450, OMERI03G31470, OMERI03G31480, OMERI03G31510, OMERI03G31550, OMERI03G31560, OMERI03G31580, OMERI03G31610, OMERI03G31620, OMERI03G31630, OMERI03G31640, OMERI03G31710, OMERI03G31720, OMERI03G31730, OMERI03G31760, OMERI03G31780, OMERI03G31820, OMERI03G31840, OMERI03G31890, OMERI03G31900, OMERI03G31990, OMERI03G32090, OMERI03G32150,
OMERI03G32170, OMERI03G32180, OMERI03G32250, OMERI03G32350, OMERI03G32360, OMERI03G32390, OMERI03G32410, OMERI03G32420, OMERI03G32560, OMERI03G32600, OMERI03G32660, OMERI03G32690, OMERI03G32730, OMERI03G32750, OMERI03G32790, OMERI03G32800, OMERI03G32820, OMERI03G32830, OMERI03G32840, OMERI03G32850, OMERI03G32870, OMERI03G32900, OMERI03G32910, OMERI03G32930, OMERI03G32980,
OMERI03G33010, OMERI03G33040, OMERI03G33100, OMERI03G33110, OMERI03G33160, OMERI03G33170, OMERI03G33190, OMERI03G33210, OMERI03G33270, OMERI03G33280, OMERI03G33330, OMERI03G33340, OMERI03G33370, OMERI03G33400, OMERI03G33430, OMERI03G33460, OMERI03G33500, OMERI03G33520, OMERI03G33560, OMERI03G33610, OMERI03G33650, OMERI03G33680, OMERI03G33690, OMERI03G33750, OMERI03G33770,
OMERI03G33780, OMERI03G33790, OMERI03G33810, OMERI03G33830, OMERI03G33840, OMERI03G33850, OMERI03G33860, OMERI03G33870, OMERI03G33880, OMERI03G33930, OMERI03G33960, OMERI03G33980, OMERI03G34010, OMERI03G34030, OMERI03G34050, OMERI03G34080, OMERI03G34130, OMERI03G34140, OMERI03G34150, OMERI03G34160, OMERI03G34170, OMERI03G34200, OMERI03G34210, OMERI03G34250, OMERI03G34260,
OMERI03G34330, OMERI03G34340, OMERI03G34390, OMERI03G34400, OMERI03G34410, OMERI03G34460, OMERI03G34470, OMERI03G34480, OMERI03G34520, OMERI03G34540, OMERI03G34560, OMERI03G34600, OMERI03G34640, OMERI03G34700, OMERI03G34710, OMERI03G34720, OMERI03G34890, OMERI03G34900, OMERI03G34910, OMERI03G34940, OMERI03G34960, OMERI03G34970, OMERI03G35010, OMERI03G35070, OMERI03G35080,
OMERI03G35140, OMERI03G35150, OMERI03G35180, OMERI03G35210, OMERI03G35220, OMERI03G35250, OMERI03G35260, OMERI03G35270, OMERI03G35280, OMERI03G35340, OMERI03G35360, OMERI03G35390, OMERI03G35410, OMERI03G35430, OMERI03G35460, OMERI03G35500, OMERI03G35550, OMERI03G35560, OMERI03G35600, OMERI03G35660, OMERI03G35670, OMERI03G35680, OMERI03G35700, OMERI03G35760, OMERI03G35780,
OMERI03G35810, OMERI03G35860, OMERI03G35870, OMERI03G35900, OMERI03G35940, OMERI03G36020, OMERI03G36030, OMERI03G36050, OMERI03G36110, OMERI03G36140, OMERI03G36160, OMERI03G36200, OMERI03G36270, OMERI03G36280, OMERI03G36380, OMERI03G36390, OMERI03G36450, OMERI03G36530, OMERI03G36560, OMERI03G36800, OMERI03G36850, OMERI03G36870, OMERI03G36890, OMERI03G36960, OMERI03G36970,
OMERI03G36980, OMERI03G36990, OMERI03G37010, OMERI03G37020, OMERI03G37030, OMERI03G37080, OMERI03G37210, OMERI03G37240, OMERI03G37250, OMERI03G37270, OMERI03G37310, OMERI03G37320, OMERI03G37340, OMERI03G37350, OMERI03G37380, OMERI03G37440, OMERI03G37450, OMERI03G37480, OMERI03G37510, OMERI03G37520, OMERI03G37530, OMERI03G37540, OMERI03G37560, OMERI03G37570, OMERI03G37580,
OMERI03G37590, OMERI03G37620, OMERI03G37670, OMERI03G37690, OMERI03G37710, OMERI03G37750, OMERI03G37810, OMERI03G37820, OMERI03G37830, OMERI03G37850, OMERI03G37860, OMERI03G37870, OMERI03G37880, OMERI03G37890, OMERI03G37900, OMERI03G37920, OMERI03G37970, OMERI03G38050, OMERI03G38130, OMERI03G38140, OMERI03G38150, OMERI03G38160, OMERI03G38200, OMERI03G38310, OMERI03G38320,
OMERI04G00010, OMERI04G00020, OMERI04G00040, OMERI04G00090, OMERI04G00100, OMERI04G00140, OMERI04G00160, OMERI04G00220, OMERI04G00270, OMERI04G00310, OMERI04G00410, OMERI04G00420, OMERI04G00440, OMERI04G00460, OMERI04G00480, OMERI04G00500, OMERI04G00540, OMERI04G00600, OMERI04G00620, OMERI04G00710, OMERI04G00720, OMERI04G00740, OMERI04G00750, OMERI04G00760, OMERI04G00830,
OMERI04G00850, OMERI04G00900, OMERI04G00960, OMERI04G01040, OMERI04G01050, OMERI04G01070, OMERI04G01120, OMERI04G01150, OMERI04G01220, OMERI04G01250, OMERI04G01260, OMERI04G01280, OMERI04G01290, OMERI04G01300, OMERI04G01330, OMERI04G01400, OMERI04G01410, OMERI04G01430, OMERI04G01510, OMERI04G01520, OMERI04G01550, OMERI04G01620, OMERI04G01650, OMERI04G01720, OMERI04G01760,
OMERI04G01770, OMERI04G01780, OMERI04G01790, OMERI04G01840, OMERI04G01910, OMERI04G02030, OMERI04G02090, OMERI04G02100, OMERI04G02110, OMERI04G02140, OMERI04G02150, OMERI04G02160, OMERI04G02190, OMERI04G02230, OMERI04G02250, OMERI04G02300, OMERI04G02310, OMERI04G02340, OMERI04G02350, OMERI04G02370, OMERI04G02390, OMERI04G02420, OMERI04G02430, OMERI04G02440, OMERI04G02500,
OMERI04G02510, OMERI04G02580, OMERI04G02660, OMERI04G02700, OMERI04G02730, OMERI04G02740, OMERI04G02770, OMERI04G02800, OMERI04G02850, OMERI04G02860, OMERI04G02940, OMERI04G02950, OMERI04G02980, OMERI04G03040, OMERI04G03060, OMERI04G03080, OMERI04G03150, OMERI04G03160, OMERI04G03240, OMERI04G03300, OMERI04G03330, OMERI04G03420, OMERI04G03450, OMERI04G03530, OMERI04G03560
